Two-component system - Massilia forsythiae
KEGG pathway mfy02020
Organism: Massilia forsythiae (Prokaryotes > Bacteria > Betaproteobacteria > Massilia)
The steps and any description are KEGG's general ones. This genome's genes are matched to them by orthology.
Only part of this genome's gene assignments is listed here.
Class: Environmental Information Processing > Signal transduction

[Interactions and regulation (reference wiring, genes placed by orthology)]
  Orthophosphate is linked to phoR (relation type not given).
  Potassium cation is linked to HH212_16330 [envZ] (relation type not given).
  HH212_16330 [envZ] activates ompR by phosphorylation.
  Copper is linked to HH212_19195 [cusS] (relation type not given).
  Potassium cation activates HH212_21675 [kdpD].
  HH212_21675 [kdpD] activates kdpE by phosphorylation.
  kdpE induces expression of kdpA, kdpB and kdpC.
  Nitrogen is linked to HH212_02745 [glnL] and HH212_04405 [ntrY] (relation type not given).
  HH212_02745 [glnL] activates ntrC by phosphorylation.
  ntrC induces expression of glnA/HH212_10570 [glnA]/HH212_10595 [glnA].
  The complex of cheA/HH212_14720 [cheA]/HH212_15080 [cheA] + HH212_00270 [mcp] group (HH212_00270 [mcp], HH212_05310 [mcp], HH212_15535 [mcp], HH212_20485 [mcp], HH212_24295 [mcp]) activates HH212_14650 [cheB]/HH212_15060 [cheB]/HH212_16560 [cheB] and HH212_19950 [cheV] by phosphorylation.
  HH212_14650 [cheB]/HH212_15060 [cheB]/HH212_16560 [cheB] inhibits HH212_00270 [mcp] group by demethylation.
  HH212_14645 [cheR]/HH212_15065 [cheR]/HH212_16550 [cheR] activates HH212_00270 [mcp] group by methylation.
  Succinate/Fumarate is linked to HH212_11980 [dctS] (relation type not given).

[Genes]
  petA (HH212_07080): ubiquinol-cytochrome c reductase iron-sulfur subunit [K00411; EC 7.1.1.8]
  HH212_07090: cytochrome c1 [K00413]
  cydX (HH212_07410): cytochrome bd-I oxidase subunit CydX [K00424; EC 7.1.1.7]
  HH212_07400: cytochrome bd-I ubiquinol oxidase subunit CydA [K00425; EC 7.1.1.7]
  HH212_17670: cytochrome ubiquinol oxidase subunit I [K00425; EC 7.1.1.7]
  cydB (HH212_07405): cytochrome d ubiquinol oxidase subunit II [K00426; EC 7.1.1.7]
  cydB (HH212_17675): cytochrome d ubiquinol oxidase subunit II [K00426; EC 7.1.1.7]
  HH212_14645: protein-glutamate O-methyltransferase CheR [K00575; EC 2.1.1.80]
  HH212_15065: protein-glutamate O-methyltransferase CheR [K00575; EC 2.1.1.80]
  HH212_16550: chemotaxis protein CheR [K00575; EC 2.1.1.80]
  HH212_07730: acetyl-CoA C-acetyltransferase [K00626; EC 2.3.1.9]
  HH212_08665: acetyl-CoA C-acyltransferase [K00626; EC 2.3.1.9]
  HH212_18390: [protein-PII] uridylyltransferase [K00990; EC 2.7.7.59]
  HH212_09790: alkaline phosphatase [K01113; EC 3.1.3.1]
  HH212_20450: cellulase [K01179; EC 3.2.1.4]
  kdpA (HH212_21660): potassium-transporting ATPase potassium-binding subunit [K01546]
  kdpB (HH212_21665): potassium-transporting ATPase subunit KdpB [K01547; EC 7.2.2.6]
  kdpC (HH212_21670): potassium-transporting ATPase KdpC subunit [K01548]
  HH212_15215: CoA ester lyase [K01644; EC 4.1.3.34]
  wecB (HH212_00915): UDP-N-acetylglucosamine 2-epimerase (non-hydrolyzing) [K01791; EC 5.1.3.14]
  glnA (HH212_02755): type I glutamate--ammonia ligase [K01915; EC 6.3.1.2]
  HH212_10570: glutamine synthetase [K01915; EC 6.3.1.2]
  HH212_10595: glutamine synthetase [K01915; EC 6.3.1.2]
  pstS (HH212_25280): phosphate transport system substrate-binding protein [K02040]
  HH212_03820: heme A synthase [K02259; EC 1.17.99.9]
  cpaB (HH212_07365): pilus assembly protein CpaB [K02279]
  cpaB (HH212_24800): pilus assembly protein CpaB [K02279]
  HH212_24795: type II and III secretion system protein [K02280]
  HH212_07345: CpaF family protein [K02283; EC 7.4.2.8]
  tadA (HH212_21730): Flp pilus assembly complex ATPase component TadA [K02283; EC 7.4.2.8]
  HH212_24790: CpaF family protein [K02283; EC 7.4.2.8]
  dnaA (HH212_09495): chromosomal replication initiator protein [K02313]
  flgM (HH212_02450): negative regulator of flagellin synthesis FlgM [K02398]
  flgM (HH212_13535): negative regulator of flagellin synthesis FlgM [K02398]
  flhC (HH212_16510): flagellar transcriptional activator FlhC [K02402]
  flhD (HH212_16505): flagellar transcriptional activator FlhD [K02403]
  HH212_13730: flagellin [K02406]
  motA (HH212_16520): flagellar motor stator protein MotA [K02556]
  HH212_05890: RNA polymerase factor sigma-54 [K03092]
  HH212_00270: chemotaxis protein [K03406]
  HH212_05310: HAMP domain-containing protein [K03406]
  HH212_15535: HAMP domain-containing protein [K03406]
  HH212_20485: HAMP domain-containing protein [K03406]
  HH212_24295: HAMP domain-containing protein [K03406]
  HH212_14720: chemotaxis protein CheA [K03407; EC 2.7.13.3]
  HH212_15080: chemotaxis protein CheA [K03407; EC 2.7.13.3]
  cheA (HH212_16540): chemotaxis protein CheA [K03407; EC 2.7.13.3]
  HH212_14650: chemotaxis protein CheB [K03412; EC 3.1.1.61, 3.5.1.44]
  HH212_15060: chemotaxis response regulator protein-glutamate methylesterase [K03412; EC 3.1.1.61, 3.5.1.44]
  HH212_16560: chemotaxis response regulator protein-glutamate methylesterase [K03412; EC 3.1.1.61, 3.5.1.44]
  HH212_19950: chemotaxis protein CheV [K03415]
  HH212_14280: Do family serine endopeptidase [K04771; EC 3.4.21.107]
  HH212_16885: Do family serine endopeptidase [K04771; EC 3.4.21.107]
  HH212_11720: response regulator [K06596]
  uraH (HH212_03330): hydroxyisourate hydrolase [K07127; EC 3.5.2.17]
  msrP (HH212_06170): methionine sulfoxide reductase catalytic subunit [K07147; EC 1.8.-.-]
  phoR (HH212_25250): phosphate regulon sensor histidine kinase PhoR [K07636; EC 2.7.13.3]
  HH212_16330: HAMP domain-containing protein [K07638; EC 2.7.13.3]
  HH212_15315: HAMP domain-containing protein [K07642; EC 2.7.13.3]
  HH212_19195: heavy metal sensor histidine kinase [K07644; EC 2.7.13.3]
  HH212_21675: DUF4118 domain-containing protein [K07646; EC 2.7.13.3]
  HH212_14995: sensor histidine kinase [K07649; EC 2.7.13.3]
  ompR (HH212_16335): two-component system, OmpR family, phosphate regulon response regulator OmpR [K07659]
  kdpE (HH212_21680): two-component system, OmpR family, KDP operon response regulator KdpE [K07667]
  HH212_06620: HAMP domain-containing sensor histidine kinase [K07675; EC 2.7.13.3]
  HH212_02745: PAS domain-containing sensor histidine kinase [K07708; EC 2.7.13.3]
  ntrC (HH212_02740): two-component system, NtrC family, nitrogen regulation response regulator GlnG [K07712]
  HH212_08605: M15 family metallopeptidase [K08641; EC 3.4.13.22]
  HH212_11220: cache type 2 domain-containing protein [K08738]
  HH212_12845: c-type cytochrome [K08738]
  HH212_25755: cytochrome c family protein [K08738]
  HH212_04250: ATP-binding cassette domain-containing protein [K09697; EC 7.2.2.4]
  HH212_09820: amino acid ABC transporter ATP-binding protein [K10004; EC 7.4.2.1]
  HH212_18060: dicarboxylate/amino acid:cation symporter [K11103]
  HH212_15630: GAF domain-containing protein [K11354; EC 2.7.13.3]
  HH212_11980: PAS domain S-box protein [K11711; EC 2.7.13.3]
  HH212_17030: GNAT family N-acetyltransferase [K13061; EC 2.3.1.184]
  HH212_04405: HAMP domain-containing protein [K13598; EC 2.7.13.3]
  HH212_21265: HAMP domain-containing histidine kinase [K15011; EC 2.7.13.3]
  HH212_25165: polysaccharide biosynthesis tyrosine autokinase [K16692; EC 2.7.10.3]
  HH212_24200: response regulator [K20974; EC 2.7.13.3]
